AGORA2 Campylobacter sp 10 1 50: Heme synthesis
Organism: Campylobacter sp 10 1 50
8 reactions and 7 genes.

- Fe2+ + Protoporphyrin → 2 H+ + Protoheme in the cytosol. Ferrochelatase, Cytosol, encoded by HMPREF1019_RS02385.
- L-Glutamate 1-semialdehyde ⇌ 5-Amino-4-oxopentanoate in the cytosol. glutamate-1-semialdehyde aminotransferase (EC 5.4.3.8), encoded by HMPREF1019_RS05060.
- 2 5-Amino-4-oxopentanoate → 2 H2O + H+ + Porphobilinogen in the cytosol. Porphobilinogen Synthase (EC 4.2.1.24), encoded by HMPREF1019_RS04630.
- H2O + 4 Porphobilinogen → Hydroxymethylbilane + 4 Ammonium in the cytosol. Hydroxymethylbilane Synthase (EC 2.5.1.61, 4.3.1.8), encoded by HMPREF1019_RS00605.
- Hydroxymethylbilane → H2O + Uroporphyrinogen III in the cytosol. Uroporphyrinogen-Iii Synthase (EC 4.2.1.75), encoded by HMPREF1019_RS03435.
- 4 H+ + Uroporphyrinogen III → 4 CO2 + Coproporphyrinogen III in the cytosol. Uroporphyrinogen Decarboxylase (Uroporphyrinogen Iii) (EC 4.1.1.37), encoded by HMPREF1019_RS04990.
- Coproporphyrinogen III + 2 H+ + O2 → 2 CO2 + 2 H2O + Protoporphyrinogen IX in the cytosol. Coproporphyrinogen Oxidase (O2 Required) (EC 1.3.3.3), encoded by HMPREF1019_RS02805.
- UroporphyrinogenI + 4 H+ → 4 CO2 + Coproporphyrinogen I in the cytosol. uroporphyrinogen decarboxylase (uroporphyrinogen I) (EC 4.1.1.37), encoded by HMPREF1019_RS04990.

Genes: HMPREF1019_RS02805, HMPREF1019_RS02385, HMPREF1019_RS05060, HMPREF1019_RS00605, HMPREF1019_RS04630, HMPREF1019_RS03435, HMPREF1019_RS04990